IMP biosynthesis via de novo pathway in Leishmania infantum

Class: Purine metabolism. Proteins placed by automatic annotation (unreviewed entries).

Sub-pathway: 5-amino-1-(5-phospho-D-ribosyl)imidazole-4-carboxamide from 5-amino-1-(5-phospho-D-ribosyl)imidazole-4-carboxylate
Step 2 of 2: adenylosuccinate lyase (EC 4.3.2.2). Genes: LINJ_04_0440 (A4HS40)
  (2S)-2-[5-amino-1-(5-phospho-beta-D-ribosyl)imidazole-4-carboxamido]succinate = 5-amino-1-(5-phospho-beta-D-ribosyl)imidazole-4-carboxamide + fumarate [RHEA:23920]
  N(6)-(1,2-dicarboxyethyl)-AMP = fumarate + AMP [RHEA:16853]
